Protein modification > S-glutathionylation
Zostera marina, MapMan bin assignment (PLAZA 5.0)

Identifier: 18.8
Parent bin: Protein modification
Child terms with annotated genes: Protein modification > S-glutathionylation > glutaredoxin (19)

Protein modification > S-glutathionylation > glutaredoxin (19):
- Zosma01g02140
- Zosma01g32160
- Zosma01g41340
- Zosma02g14790
- Zosma02g17840
- Zosma02g25440
- Zosma02g25450
- Zosma02g25470
- Zosma02g25830
- Zosma03g22240
- Zosma04g19280
- Zosma05g09510
- Zosma05g09580
- Zosma05g12860
- Zosma05g18600
- Zosma05g30510
- Zosma05g32450
- Zosma06g12400
- Zosma06g25150
